Organism: Salvia bowleyana
Source: MapMan bin assignment (PLAZA 5.0)

Genes assigned to this bin (1):
- SalBow6G6939

MapMan bin: RNA biosynthesis > RNA polymerase II-dependent transcription > transcription initiation > TFIIh basal transcription factor complex > core module > component TFB5
Identifier: 15.3.3.5.1.7
Parent bin: RNA biosynthesis > RNA polymerase II-dependent transcription > transcription initiation > TFIIh basal transcription factor complex > core module
